Heme O biosynthesis in Aeromicrobium yanjiei

Class: Porphyrin-containing compound metabolism. Proteins placed by automatic annotation (unreviewed entries).

Sub-pathway: heme O from protoheme
Step 1 of 1: heme o synthase (EC 2.5.1.141). Genes: ctaB (GEV26_07935, A0A5Q2MHR3)
  heme b + (2E,6E)-farnesyl diphosphate + H2O = Fe(II)-heme o + diphosphate [RHEA:28070]
